# RNA degradation - Pantherophis guttatus (corn snake)
KEGG pathway pgut03018
Organism: Pantherophis guttatus (corn snake) (Eukaryotes > Animals > Reptiles > Squamata)
The steps and any description are KEGG's general ones. This genome's genes are matched to them by orthology.
Class: Genetic Information Processing > Folding, sorting and degradation

The correct processing, quality control and turnover of cellular RNA molecules are critical to many aspects in the expression of genetic information. In eukaryotes, two major pathways of mRNA decay exist and both pathways are initiated by poly(A) shortening of the mRNA. In the 5' to 3' pathway, this is followed by decapping which then permits the 5' to 3' exonucleolytic degradation of transcripts. In the 3' to 5' pathway, the exosome, a large multisubunit complex, plays a key role. The exosome exists in archaeal cells, too. In bacteria, endoribonuclease E, a key enzyme involved in RNA decay and processing, organizes a protein complex called degradosome. RNase E or R interacts with the phosphate-dependent exoribonuclease polynucleotide phosphorylase, DEAD-box helicases, and additional factors in the RNA-degrading complex.

## Interactions and regulation (reference wiring, genes placed by orthology)
PAN2 binds PAN3.
PABPC4/PABPC1L/PABPC1 activates PAN3 by binding.
PABPC4/PABPC1L/PABPC1 activates CNOT7/CNOT8.

## Genes
PFKP (117655019): ATP-dependent 6-phosphofructokinase, platelet type isoform X1 [K00850; EC 2.7.1.11]
PFKM (117666494): ATP-dependent 6-phosphofructokinase, muscle type isoform X1 [K00850; EC 2.7.1.11]
PFKL (117678480): ATP-dependent 6-phosphofructokinase, liver type [K00850; EC 2.7.1.11]
PNPT1 (117671363): polyribonucleotide nucleotidyltransferase 1, mitochondrial [K00962; EC 2.7.7.8]
PNLDC1 (117672084): poly(A)-specific ribonuclease PNLDC1 [K01148; EC 3.1.13.4]
PARN (117679472): poly(A)-specific ribonuclease PARN isoform X1 [K01148; EC 3.1.13.4]
ENO2 (117661823): gamma-enolase [K01689; EC 4.2.1.11]
ENO1 (117670887): alpha-enolase [K01689; EC 4.2.1.11]
ENO3 (117673462): beta-enolase [K01689; EC 4.2.1.11]
TENT4A (117662387): terminal nucleotidyltransferase 4A isoform X1 [K03514; EC 2.7.7.19]
TENT4B (117670934): terminal nucleotidyltransferase 4B isoform X1 [K03514; EC 2.7.7.19]
EXOSC9 (117680127): exosome complex component RRP45 [K03678]
EXOSC2 (117676547): exosome complex component RRP4 [K03679]
HSPA9 (117674327): stress-70 protein, mitochondrial [K04043]
HSPD1 (117672916): 60 kDa heat shock protein, mitochondrial [K04077; EC 5.6.1.7]
EXOSC1 (117678603): exosome complex component CSL4 [K07573]
CNOT4 (117655524): CCR4-NOT transcription complex subunit 4 isoform X1 [K10643; EC 2.3.2.27]
EXOSC4 (117666955): exosome complex component RRP41 [K11600]
PAN2 (117662767): PAN2-PAN3 deadenylation complex catalytic subunit PAN2 [K12571; EC 3.1.13.4]
PAN3 (117661702): PAB-dependent poly(A)-specific ribonuclease subunit 3 [K12572]
CNOT3 (117666692): CCR4-NOT transcription complex subunit 3 [K12580]
CNOT7 (117654650): CCR4-NOT transcription complex subunit 7/8 [K12581]
CNOT8 (117654834): CCR4-NOT transcription complex subunit 7/8 [K12581]
DCPS (117668198): m7GpppX diphosphatase [K12584; EC 3.6.1.59]
DIS3 (117665203): exosome complex exonuclease DIS3/RRP44 [K12585; EC 3.1.13.-]
EXOSC8 (117661904): exosome complex component RRP43 [K12586]
EXOSC6 (117670495): exosome complex component MTR3 [K12587]
EXOSC5 (117677595): exosome complex component RRP46 [K12590]
EXOSC10 (117673068): exosome complex exonuclease RRP6 [K12591; EC 3.1.13.-]
MPHOSPH6 (117670963): M-phase phosphoprotein 6, animal type [K12593]
ZCCHC7 (117661682): protein AIR1/2 [K12597]
MTREX (117679193): exosome RNA helicase MTR4 [K12598; EC 5.6.2.6]
SKIC2 (117667854): LOW QUALITY PROTEIN: superkiller complex protein 2 [K12599; EC 5.6.2.6]
SKIC3 (117679071): superkiller protein 3 [K12600]
SKIC8 (117661003): WD repeat-containing protein 61 [K12602]
CNOT6 (117655526): CCR4-NOT transcription complex subunit 6 [K12603; EC 3.1.13.4]
CNOT6L (117673692): CCR4-NOT transcription complex subunit 6-like isoform X1 [K12603; EC 3.1.13.4]
CNOT1 (117670486): CCR4-NOT transcription complex subunit 1 [K12604]
CNOT2 (117655513): CCR4-NOT transcription complex subunit 2 [K12605]
CNOT9 (117675247): CCR4-NOT transcription complex subunit 9 [K12606]
DCP1A (117677195): mRNA-decapping enzyme 1A [K12610; EC 3.-.-.-]
DCP1B (117655789): mRNA-decapping enzyme 1B [K12611; EC 3.-.-.-]
DCP2 (117674645): m7GpppN-mRNA hydrolase isoform X1 [K12613; EC 3.6.1.62]
DDX6 (117670199): probable ATP-dependent RNA helicase DDX6 [K12614; EC 5.6.2.7]
EDC3 (117661053): enhancer of mRNA-decapping protein 3 [K12615]
EDC4 (117670557): enhancer of mRNA-decapping protein 4 [K12616]
PATL1 (117667094): DNA topoisomerase 2-associated protein PAT1 [K12617]
XRN1 (117678331): 5'-3' exoribonuclease 1 [K12618; EC 3.1.13.-]
XRN2 (117662370): 5'-3' exoribonuclease 2 [K12619; EC 3.1.13.-]
LSM1 (117677008): U6 snRNA-associated Sm-like protein LSm1 [K12620]
LSM2 (117667939): U6 snRNA-associated Sm-like protein LSm2 [K12621]
LSM3 (117673880): U6 snRNA-associated Sm-like protein LSm3 [K12622]
LSM4 (117677438): U6 snRNA-associated Sm-like protein LSm4 [K12623]
LSM5 (117678728): U6 snRNA-associated Sm-like protein LSm5 [K12624]
LSM6 (117680185): U6 snRNA-associated Sm-like protein LSm6 [K12625]
LSM8 (117673602): LSM8 homolog, U6 small nuclear RNA associated [K12627]
PABPC4 (117663259): polyadenylate-binding protein 4 isoform X1 [K13126]
PABPC1L (117663613): polyadenylate-binding protein 1-like [K13126]
PABPC1 (117668554): polyadenylate-binding protein 1 isoform X1 [K13126]
DHX36 (117678262): ATP-dependent DNA\/RNA helicase DHX36 [K14442; EC 5.6.2.6]
NUDT16 (117675511): U8 snoRNA-decapping enzyme [K16855; EC 3.6.1.62, 3.6.1.64]
DIS3L (117676172): DIS3-like exonuclease 1 [K18681; EC 3.1.13.-]
